Organism: Physcomitrium patens
Source: MapMan bin assignment (MapMan store resource 542)

Genes assigned to this bin (3):
- pp3c6_8910v3.1
- pp3c16_9210v3.1
- pp3c5_16070v3.1

MapMan bin: Protein biosynthesis > ribosome biogenesis > small ribosomal subunit (SSU) > SSU proteome > component eS26
Identifier: 17.1.3.1.28
Parent bin: Protein biosynthesis > ribosome biogenesis > small ribosomal subunit (SSU) > SSU proteome
